Pentose and glucuronate interconversion in Microvirga aerophila

Class: Carbohydrate metabolism. Proteins placed by automatic annotation (unreviewed entries).

Member: glucuronate isomerase (EC 5.3.1.12). Genes: uxaC (MAE02_19830, A0A512BR49)
  D-glucuronate = D-fructuronate [RHEA:13049]
  aldehydo-D-galacturonate = keto-D-tagaturonate [RHEA:27702]
Member: mannonate dehydratase (EC 4.2.1.8). Genes: uxuA (MAE02_24910, A0A512BSB7)
  D-mannonate = 2-dehydro-3-deoxy-D-gluconate + H2O [RHEA:20097]
